Pathway: D-Amino acid metabolism - Flagellimonas aurea
KEGG pathway faw00470
Organism: Flagellimonas aurea (Prokaryotes > Bacteria > Bacteroidota > Flagellimonas)
Genes are placed on KEGG's reference pathway by orthology. The organism may not use every step.
Only part of this genome's gene assignments is listed here.
Class: Metabolism > Metabolism of other amino acids

## Reactions
  L-Alanine <=> D-Alanine (R00401, EC 5.1.1.1). Catalysed by alanine racemase: alr (ABWH94_04500).
  D-Alanine => D-Alanyl-D-alanine. ATP + 2 D-Alanine <=> ADP + Orthophosphate + D-Alanyl-D-alanine (R01150, EC 6.3.2.4). Catalysed by D-alanine-D-alanine ligase: ABWH94_19085.
  D-Glutamate => UDP-N-acetylmuramoyl-L-alanyl-D-glutamate. ATP + UDP-N-acetylmuramoyl-L-alanine + D-Glutamate <=> ADP + Orthophosphate + UDP-N-acetylmuramoyl-L-alanyl-D-glutamate (R02783, EC 6.3.2.9). Catalysed by UDP-N-acetylmuramoylalanine--D-glutamate ligase: murD (ABWH94_00170).
  L-Glutamate <=> D-Glutamate (R00260, EC 5.1.1.3). Catalysed by glutamate racemase: murI (ABWH94_00605).
  LL-2,6-Diaminoheptanedioate <=> meso-2,6-Diaminoheptanedioate (R02735, EC 5.1.1.7). Catalysed by diaminopimelate epimerase: dapF (ABWH94_11490).
  meso-2,6-Diaminoheptanedioate => L-Lysine. meso-2,6-Diaminoheptanedioate <=> L-Lysine + CO2 (R00451, EC 4.1.1.20). Catalysed by diaminopimelate decarboxylase: lysA (ABWH94_09310).
